EMBL GEMs Neiella marina J221: Cofactor and Prosthetic Group Biosynthesis
Organism: Neiella marina J221
158 reactions and 144 genes.
The model file names no subsystems; reactions are grouped by the subsystem or pathway that their identifiers have in BiGG, VMH, KEGG or MetaCyc, so a group may be only a fragment of its pathway.

1. 4-amino-4-deoxychorismate synthase (ADCS), EC 2.6.1.85
   Chorismate + L-Glutamine => 4-amino-4-deoxychorismate + L-Glutamate  (cytosol)
   Genes: WP_087504167.1 and WP_087505324.1

2. 4-aminobenzoate synthase (ADCL), EC 4.1.3.38
   4-amino-4-deoxychorismate => 4-Aminobenzoate + H+ + Pyruvate  (cytosol)
   Genes: WP_087507195.1 or WP_087507196.1

3. Dihydropteroate synthase (DHPS2), EC 2.5.1.15
   4-Aminobenzoate + 6-hydroxymethyl-dihydropterin pyrophosphate => Dihydropteroate + Diphosphate  (cytosol)
   Genes: WP_087506769.1

4. Dihydrofolate synthase (DHFS), EC 6.3.2.17
   ATP + Dihydropteroate + L-Glutamate => ADP + 7,8-Dihydrofolate + H+ + Phosphate  (cytosol)
   Genes: WP_087505985.1

5. Dihydrofolate reductase (DHFR), EC 1.5.1.3
   7,8-Dihydrofolate + H+ + Nicotinamide adenine dinucleotide phosphate - reduced <=> Nicotinamide adenine dinucleotide phosphate + 5,6,7,8-Tetrahydrofolate  (cytosol)
   Genes: WP_087504611.1 or WP_087507108.1

6. 1-deoxy-D-xylulose 5-phosphate synthase (DXPS), EC 2.2.1.7
   Glyceraldehyde 3-phosphate + H+ + Pyruvate => CO2 + 1-deoxy-D-xylulose 5-phosphate  (cytosol)
   Genes: WP_087504989.1

7. 1-deoxy-D-xylulose reductoisomerase (DXPRIi), EC 1.1.1.267
   1-deoxy-D-xylulose 5-phosphate + H+ + Nicotinamide adenine dinucleotide phosphate - reduced => 2-C-methyl-D-erythritol 4-phosphate + Nicotinamide adenine dinucleotide phosphate  (cytosol)
   Genes: WP_087506405.1

8. 2-C-methyl-D-erythritol 4-phosphate cytidylyltransferase (MEPCT), EC 2.7.7.60
   2-C-methyl-D-erythritol 4-phosphate + CTP + H+ => 4-(cytidine 5'-diphospho)-2-C-methyl-D-erythritol + Diphosphate  (cytosol)
   Genes: WP_087505423.1

9. 4-(cytidine 5'-diphospho)-2-C-methyl-D-erythritol kinase (CDPMEK), EC 2.7.1.148
   4-(cytidine 5'-diphospho)-2-C-methyl-D-erythritol + ATP => 2-phospho-4-(cytidine 5'-diphospho)-2-C-methyl-D-erythritol + ADP + H+  (cytosol)
   Genes: WP_087505766.1

10. 2-C-methyl-D-erythritol 2,4-cyclodiphosphate synthase (MECDPS), EC 4.6.1.12
   2-phospho-4-(cytidine 5'-diphospho)-2-C-methyl-D-erythritol => 2-C-methyl-D-erythritol 2,4-cyclodiphosphate + CMP  (cytosol)
   Genes: WP_087505422.1

11. 2C-methyl-D-erythritol 2,4 cyclodiphosphate dehydratase (MECDPDH2)
   2-C-methyl-D-erythritol 2,4-cyclodiphosphate + Nicotinamide adenine dinucleotide - reduced => 1-hydroxy-2-methyl-2-(E)-butenyl 4-diphosphate + H2O + Nicotinamide adenine dinucleotide  (cytosol)
   Genes: WP_087504615.1 or WP_087506055.1

12. 1-hydroxy-2-methyl-2-(E)-butenyl 4-diphosphate reductase (dmpp) (DMPPS), EC 1.17.1.2
   H+ + 1-hydroxy-2-methyl-2-(E)-butenyl 4-diphosphate + Nicotinamide adenine dinucleotide - reduced => Dimethylallyl diphosphate + H2O + Nicotinamide adenine dinucleotide  (cytosol)
   Genes: WP_087504932.1 or WP_087505205.1

13. Dimethylallyltranstransferase (DMATT), EC 2.5.1.1
   Dimethylallyl diphosphate + Isopentenyl diphosphate => Geranyl diphosphate + Diphosphate  (cytosol)
   Genes: WP_087505141.1

14. Geranyltranstransferase (GRTT), EC 2.5.1.10
   Geranyl diphosphate + Isopentenyl diphosphate => Farnesyl diphosphate + Diphosphate  (cytosol)
   Genes: WP_087505141.1

15. Heme O synthase (HEMEOS), EC 2.5.1.-
   Farnesyl diphosphate + H2O + Protoheme => Heme O + Diphosphate  (cytosol)
   Genes: WP_087507404.1

16. Octaprenyl pyrophosphate synthase (OCTDPS), EC 2.5.1.90
   Farnesyl diphosphate + 5 Isopentenyl diphosphate => All-trans-Octaprenyl diphosphate + 5 Diphosphate  (cytosol)
   Genes: WP_087507103.1

17. 1,4-dihydroxy-2-naphthoate octaprenyltransferase (DHNAOT)
   1,4-Dihydroxy-2-naphthoate + All-trans-Octaprenyl diphosphate => 2-Demethylmenaquinone 8 + CO2 + H+ + Diphosphate  (cytosol)
   Genes: WP_087504750.1

18. S-adenosylmethione:2-demethylmenaquinone methyltransferase (AMMQT8_2)
   2-Demethylmenaquinone 8 + S-Adenosyl-L-methionine => S-Adenosyl-L-homocysteine + H+ + Menaquinone 8  (cytosol)
   Genes: WP_087504108.1 or WP_087504230.1

19. L-aspartate oxidase (ASPO4)
   L-Aspartate + Menaquinone 8 => H+ + Iminoaspartate + Menaquinol 8  (cytosol)
   Genes: WP_087505441.1

20. Quinolinate synthase (QULNS), EC 2.5.1.72
   Dihydroxyacetone phosphate + Iminoaspartate => 2 H2O + Phosphate + Quinolinate  (cytosol)
   Genes: WP_087506886.1

21. Nicotinate-nucleotide diphosphorylase (carboxylating) (NNDPR), EC 2.4.2.19
   2 H+ + 5-Phospho-alpha-D-ribose 1-diphosphate + Quinolinate => CO2 + Nicotinate D-ribonucleotide + Diphosphate  (cytosol)
   Genes: WP_087505458.1

22. 1,4-dihydroxy-2-naphthoate octaprenyltransferase (DHNAOT4), EC 2.5.1.74
   1,4-Dihydroxy-2-naphthoate + H+ + All-trans-Octaprenyl diphosphate => 2-Demethylmenaquinol 8 + CO2 + Diphosphate  (cytosol)
   Genes: WP_087504750.1

23. S-adenosylmethione:2-demthylmenaquinole methyltransferase (menaquinone 8) (AMMQLT8), EC 2.1.1.163
   2-Demethylmenaquinol 8 + S-Adenosyl-L-methionine => S-Adenosyl-L-homocysteine + H+ + Menaquinol 8  (cytosol)
   Genes: WP_087504230.1

24. Hydroxybenzoate octaprenyltransferase (HBZOPT), EC 2.5.1.39
   4-Hydroxybenzoate + All-trans-Octaprenyl diphosphate => 3-Octaprenyl-4-hydroxybenzoate + Diphosphate  (cytosol)
   Genes: WP_087507657.1

25. Octaprenyl-hydroxybenzoate decarboxylase (OPHBDC), EC 4.1.1.98
   3-Octaprenyl-4-hydroxybenzoate + H+ => 2-Octaprenylphenol + CO2  (cytosol)
   Genes: WP_087504216.1

26. 2-Octaprenylphenol hydroxylase (OPHHX)
   2-Octaprenylphenol + 0.5 O2 => 2-Octaprenyl-6-hydroxyphenol  (cytosol)
   Genes: WP_087504228.1

27. Undecaprenyl diphosphate synthase (UDCPDPS), EC 2.5.1, 2.5.1.31, 2.5.1.
   Farnesyl diphosphate + 8 Isopentenyl diphosphate => 8 Diphosphate + Undecaprenyl diphosphate  (cytosol)
   Genes: WP_087506384.1

28. 1-hydroxy-2-methyl-2-(E)-butenyl 4-diphosphate reductase (ipdp) (IPDPS), EC 1.17.1.2
   H+ + 1-hydroxy-2-methyl-2-(E)-butenyl 4-diphosphate + Nicotinamide adenine dinucleotide - reduced => H2O + Isopentenyl diphosphate + Nicotinamide adenine dinucleotide  (cytosol)
   Genes: WP_087504932.1 or WP_087505205.1

29. 2C-methyl-D-erythritol 2,4 cyclodiphosphate dehydratase (MECDPDH5)
   2-C-methyl-D-erythritol 2,4-cyclodiphosphate + 2 Flavodoxin reduced + H+ => 2 Flavodoxin semi oxidized + 1-hydroxy-2-methyl-2-(E)-butenyl 4-diphosphate + H2O  (cytosol)
   Genes: (WP_087504615.1 and WP_087505265.1) or (WP_087504615.1 and WP_087507647.1)

30. Pyridoxine 5'-phosphate synthase (PDX5PS)
   1-deoxy-D-xylulose 5-phosphate + Nicotinamide adenine dinucleotide + O-Phospho-4-hydroxy-L-threonine => CO2 + H+ + 2 H2O + Nicotinamide adenine dinucleotide - reduced + Pyridoxine 5'-phosphate + Phosphate  (cytosol)
   Genes: WP_087505518.1 and WP_087507114.1

31. Pyridoxine 5'-phosphate oxidase (PDX5POi), EC 1.4.3.5
   O2 + Pyridoxine 5'-phosphate => Hydrogen peroxide + Pyridoxal 5'-phosphate  (cytosol)
   Genes: WP_087505849.1 or WP_087507587.1

32. D-alanine transaminase (ALATA_D2)
   D-Alanine + Pyridoxal 5'-phosphate => Pyridoxamine 5'-phosphate + Pyruvate  (cytosol)
   Genes: WP_087505142.1

33. Pyridoxamine 5'-phosphate oxidase (PYAM5PO), EC 1.4.3.5
   H2O + O2 + Pyridoxamine 5'-phosphate => Hydrogen peroxide + Ammonium + Pyridoxal 5'-phosphate  (cytosol)
   Genes: WP_087505849.1 or WP_087507587.1

34. Alanine transaminase (ALATA_L2)
   L-Alanine + Pyridoxal 5'-phosphate => Pyridoxamine 5'-phosphate + Pyruvate  (cytosol)
   Genes: WP_087505142.1

35. Pyridoxal 5-phosphate phosphatase (PYDXPP), EC 3.1.3.74
   H2O + Pyridoxal 5'-phosphate => Phosphate + Pyridoxal  (cytosol)
   Genes: WP_087505769.1 or WP_087506046.1

36. Pyridoxal kinase (PYDXK), EC 2.7.1.35
   ATP + Pyridoxal => ADP + H+ + Pyridoxal 5'-phosphate  (cytosol)
   Genes: WP_087506046.1

37. Pyridoxine 5-phosphate phosphatase (PDXPP), EC 3.1.3.74
   H2O + Pyridoxine 5'-phosphate => Phosphate + Pyridoxine  (cytosol)
   Genes: WP_087506046.1

38. Pyridoxine kinase (PYDXNK), EC 2.7.1.35
   ATP + Pyridoxine => ADP + H+ + Pyridoxine 5'-phosphate  (cytosol)
   Genes: WP_087506046.1

39. Thiazole phosphate synthesis (THZPSN)
   ATP + L-Cysteine + 1-deoxy-D-xylulose 5-phosphate + L-Tyrosine => 4-Methyl-5-(2-phosphoethyl)-thiazole + L-Alanine + AMP + CO2 + H+ + H2O + Diphosphate + 4-Hydroxy-benzyl alcohol  (cytosol)
   Genes: WP_087504993.1 or (WP_087504984.1 and WP_087504985.1 and WP_087507307.1 and WP_087507309.1 and WP_087507342.1) or (WP_087504600.1 and WP_087504985.1 and WP_087507305.1 and WP_087507307.1 and WP_087507309.1 and WP_087507342.1)

40. Thiamine-phosphate diphosphorylase (TMPPP), EC 2.5.1.3
   2-Methyl-4-amino-5-hydroxymethylpyrimidine diphosphate + 4-Methyl-5-(2-phosphoethyl)-thiazole + H+ => Diphosphate + Thiamin monophosphate  (cytosol)
   Genes: WP_087507303.1

41. Thiamine-phosphate kinase (TMPK), EC 2.7.4.16
   ATP + Thiamin monophosphate => ADP + Thiamine diphosphate  (cytosol)
   Genes: WP_087504985.1 or WP_087504993.1

42. 2-oxoglutarate decarboxylase (OXGDC2), EC 4.1.1.71
   2-Oxoglutarate + H+ + Thiamine diphosphate => CO2 + Succinate semialdehyde-thiamin diphosphate anion  (cytosol)
   Genes: WP_087507275.1

43. 2-succinyl-6-hydroxy-2,4-cyclohexadiene 1-carboxylate synthase (SHCHCS2)
   Isochorismate + Succinate semialdehyde-thiamin diphosphate anion => 2-Succinyl-6-hydroxy-2,4-cyclohexadiene-1-carboxylate + Pyruvate + Thiamine diphosphate  (cytosol)
   Genes: WP_087507275.1

44. O-succinylbenzoate-CoA synthase (SUCBZS), EC 4.2.1.113
   2-Succinyl-6-hydroxy-2,4-cyclohexadiene-1-carboxylate => H2O + O-Succinylbenzoate  (cytosol)
   Genes: WP_087507279.1

45. O-succinylbenzoate-CoA ligase (SUCBZL), EC 6.2.1.26
   ATP + Coenzyme A + O-Succinylbenzoate => AMP + Diphosphate + O-Succinylbenzoyl-CoA  (cytosol)
   Genes: WP_087507281.1

46. 1,4-dihydroxy-2-napthoyl-CoA synthase (DHNCOAS)
   H+ + O-Succinylbenzoyl-CoA => 1,4-dihydroxy-2-napthoyl-CoA + H2O  (cytosol)
   Genes: WP_087507277.1

47. 1,4-dihydroxy-2-napthoyl-CoA thioesterase (DHNCOAT)
   1,4-dihydroxy-2-napthoyl-CoA + H2O => Coenzyme A + 1,4-Dihydroxy-2-naphthoate + H+  (cytosol)
   Genes: WP_087506896.1

48. Naphthoate synthase (NPHS), EC 4.1.3.36
   O-Succinylbenzoyl-CoA => Coenzyme A + 1,4-Dihydroxy-2-naphthoate  (cytosol)
   Genes: WP_087507133.1 or WP_087507277.1

49. Thiamin pyrophosphatase (TDP), EC 3.6.1.15
   H2O + Thiamine diphosphate => H+ + Phosphate + Thiamin monophosphate  (cytosol)
   Genes: WP_087506522.1

50. Thiazole phosphate synthesis (THZPSN3)
   ATP + Dehydroglycine + 1-deoxy-D-xylulose 5-phosphate + H+ + IscS with bound sulfur + Nicotinamide adenine dinucleotide phosphate - reduced => 4-Methyl-5-(2-phosphoethyl)-thiazole + AMP + CO2 + 2 H2O + IscS sulfur acceptor protein + Nicotinamide adenine dinucleotide phosphate + Diphosphate  (cytosol)
   Genes: WP_087504600.1 and WP_087504985.1 and WP_087507305.1 and WP_087507309.1 and WP_087507342.1

51. ISC Cysteine desulfuration (ICYSDS)
   L-Cysteine + IscS sulfur acceptor protein => L-Alanine + IscS with bound sulfur  (cytosol)
   Genes: WP_087504600.1 or WP_087506787.1

52. ISC [2Fe-2S] regeneration (I2FE2SR)
   [2Fe-1S] desulfurated iron-sulfur cluster + IscS with bound sulfur + IscU scaffold protein => 4 H+ + IscS sulfur acceptor protein + IscU with bound [2Fe-2S] cluster  (cytosol)
   Genes: (WP_087504600.1 and WP_087504601.1) or (WP_087506787.1 and WP_087506816.1)

53. ISC [2Fe-2S] Synthesis II (I2FE2SS2)
   Flavin adenine dinucleotide reduced + 2 Fe2+ + 2 IscS with bound sulfur + IscU with bound [2Fe-2S] cluster => Flavin adenine dinucleotide oxidized + 6 H+ + 2 IscS sulfur acceptor protein + IscU with two bound [2Fe-2S] clusters  (cytosol)
   Genes: (WP_087506787.1 and WP_087506816.1) or (WP_087504210.1 and WP_087504600.1 and WP_087504601.1)

54. ISC [4Fe-4S] Reduction (I4FE4SR)
   Flavin adenine dinucleotide reduced + 2 H+ + IscU with two bound [2Fe-2S] clusters => Flavin adenine dinucleotide oxidized + IscU with bound [4Fe-4S] cluster  (cytosol)
   Genes: WP_087504601.1 or (WP_087506787.1 and WP_087506816.1)

55. ISC [4Fe-4S] Transfer (I4FE4ST)
   4 H+ + IscU with bound [4Fe-4S] cluster => [4Fe-4S] iron-sulfur cluster + IscU scaffold protein  (cytosol)
   Genes: (WP_087504601.1 and WP_087504602.1) or (WP_087506787.1 and WP_087506816.1)

56. Lipoate synthase (LIPOS)
   [4Fe-4S] iron-sulfur cluster + 2 S-Adenosyl-L-methionine + H+ + Nicotinamide adenine dinucleotide + Octanoate (protein bound) => [2Fe-2S] iron-sulfur cluster + 2 5'-Deoxyadenosine + 2 Fe2+ + Lipoate (protein bound) + 2 L-Methionine + Nicotinamide adenine dinucleotide - reduced  (cytosol)
   Genes: WP_087505737.1

57. Biotin synthase (BTS5)
   [2Fe-2S] iron-sulfur cluster + S-Adenosyl-L-methionine + Dethiobiotin => [2Fe-1S] desulfurated iron-sulfur cluster + Biotin + 5'-Deoxyadenosine + H+ + L-Methionine  (cytosol)
   Genes: WP_087505543.1

58. Biotin synthase (BTS3r), EC 2.8.1.6
   Dethiobiotin + 2 Sulfur <=> Biotin + Hydrogen sulfide  (cytosol)

59. 5'-deoxyadenosine nuclosidase (5DOAN)
   5'-Deoxyadenosine + H2O => 5'-deoxyribose + Adenine  (cytosol)
   Genes: WP_087507217.1

60. Ferrochelatase (FCLT), EC 4.99.1.1
   Fe2+ + Protoporphyrin => 2 H+ + Protoheme  (cytosol)
   Genes: WP_087506165.1

61. Sirohydrochlorin ferrochelatase (SHCHF), EC 4.99.1.4
   Fe2+ + Sirohydrochlorin => 3 H+ + Siroheme  (cytosol)
   Genes: WP_087505946.1

62. ISC [2Fe-2S] Transfer (I2FE2ST)
   4 H+ + IscU with bound [2Fe-2S] cluster => [2Fe-2S] iron-sulfur cluster + IscU scaffold protein  (cytosol)
   Genes: (WP_087504601.1 and WP_087504602.1) or (WP_087506787.1 and WP_087506816.1)

63. MoaD sulfuration (nadh, assumed) (MOADSUx)
   IscS with bound sulfur + MoaD Protein with bound AMP + Nicotinamide adenine dinucleotide - reduced => AMP + IscS sulfur acceptor protein + MoaD Protein with thiocarboxylate + Nicotinamide adenine dinucleotide  (cytosol)
   Genes: WP_087504600.1 and WP_087504690.1

64. Molybdopterin synthase (MPTS)
   Cyclic pyranopterin monophosphate + Cu2+ + 2 MoaD Protein with thiocarboxylate => 5 H+ + 2 MoaD Protein with carboxylate + Molybdopterin  (cytosol)
   Genes: WP_087504689.1 and WP_087504690.1

65. Molybdopterin synthase sulfurylase (MPTSS)
   ATP + H+ + MoaD Protein with carboxylate => MoaD Protein with bound AMP + Diphosphate  (cytosol)
   Genes: WP_087504550.1

66. Molybdopterin adenylyltransferase (MPTAT), EC 2.7.7.75
   ATP + H+ + Molybdopterin => Adenylated molybdopterin + Diphosphate  (cytosol)
   Genes: WP_087504692.1

67. Bis-molybdenum cofactor synthase (BMOCOS)
   Molybdenum cofactor + Adenylated molybdopterin => AMP + Bis-molybdenum cofactor + Cu2+  (cytosol)
   Genes: WP_087504688.1

68. Bis-molybdopterin guanine dinucleotide synthase (single GDP) (BMOGDS1)
   Bis-molybdenum cofactor + GTP + H+ => Bis-molybdopterin mono-guanine dinucleotide + Diphosphate  (cytosol)

69. Bis-molybdopterin guanine dinucleotide synthase (BMOGDS2)
   Bis-molybdopterin mono-guanine dinucleotide + GTP + H+ => Bis-molybdopterin guanine dinucleotide + Diphosphate  (cytosol)

70. Molybdenum cofactor synthase (MOCOS)
   2 H+ + Molybdate + Adenylated molybdopterin => AMP + Cu2+ + H2O + Molybdenum cofactor  (cytosol)
   Genes: WP_087504688.1

71. Gamma-glutamylcysteine synthetase (GLUCYS), EC 6.3.2.2
   ATP + L-Cysteine + L-Glutamate => ADP + Gamma-L-Glutamyl-L-cysteine + H+ + Phosphate  (cytosol)
   Genes: WP_087505109.1

72. Glutathione synthetase (GTHS), EC 6.3.2.3
   ATP + Gamma-L-Glutamyl-L-cysteine + Glycine => ADP + Reduced glutathione + H+ + Phosphate  (cytosol)
   Genes: WP_087505057.1

73. Formaldehyde glutathione ligase (spontaneous) (FALGTHLs), EC 4.4.1.22
   Formaldehyde + Reduced glutathione <=> Hydroxymethylglutathione  (cytosol)
   Genes: none (spontaneous)

74. Formaldehyde dehydrogenase (FALDH2), EC 1.1.1, 1.1.1.284
   Hydroxymethylglutathione + Nicotinamide adenine dinucleotide <=> S-Formylglutathione + H+ + Nicotinamide adenine dinucleotide - reduced  (cytosol)
   Genes: WP_087506147.1

75. S-Formylglutathione hydralase (SFGTHi), EC 3.1.2.12
   S-Formylglutathione + H2O => Formate + Reduced glutathione + H+  (cytosol)
   Genes: WP_087506148.1

76. Glutathione oxidoreductase (GTHOr), EC 1.8.1.7
   Oxidized glutathione + H+ + Nicotinamide adenine dinucleotide phosphate - reduced <=> 2 Reduced glutathione + Nicotinamide adenine dinucleotide phosphate  (cytosol)
   Genes: WP_087507473.1

77. Glutamyl-tRNA synthetase (GLUTRS), EC 6.1.1.24
   ATP + L-Glutamate + TRNA (Glu) => AMP + L-Glutamyl-tRNA(Glu) + Diphosphate  (cytosol)
   Genes: WP_087505499.1 or WP_087506128.1

78. Glutamyl-tRNA reductase (GLUTRR), EC 1.2.1.70
   L-Glutamyl-tRNA(Glu) + H+ + Nicotinamide adenine dinucleotide phosphate - reduced => L-Glutamate 1-semialdehyde + Nicotinamide adenine dinucleotide phosphate + TRNA (Glu)  (cytosol)
   Genes: WP_087505770.1

79. Glutamate-1-semialdehyde aminotransferase (G1SAT), EC 5.4.3.8
   L-Glutamate 1-semialdehyde <=> 5-Amino-4-oxopentanoate  (cytosol)
   Genes: WP_087506421.1

80. Porphobilinogen synthase (PPBNGS), EC 4.2.1.24
   2 5-Amino-4-oxopentanoate => H+ + 2 H2O + Porphobilinogen  (cytosol)
   Genes: WP_087504222.1

81. Hydroxymethylbilane synthase (HMBS), EC 4.3.1.8
   H2O + 4 Porphobilinogen => Hydroxymethylbilane + 4 Ammonium  (cytosol)
   Genes: WP_087504379.1

82. Uroporphyrinogen-III synthase (UPP3S), EC 4.2.1.75
   Hydroxymethylbilane => H2O + Uroporphyrinogen III  (cytosol)
   Genes: WP_087504212.1

83. Uroporphyrinogen methyltransferase (UPP3MT), EC 2.1.1.107
   2 S-Adenosyl-L-methionine + Uroporphyrinogen III => 2 S-Adenosyl-L-homocysteine + Dihydrosirohydrochlorin + H+  (cytosol)
   Genes: WP_087504213.1 or WP_087505946.1

84. Sirohydrochlorin dehydrogenase (NAD) (SHCHD2), EC 1.3.1.76
   Dihydrosirohydrochlorin + Nicotinamide adenine dinucleotide => H+ + Nicotinamide adenine dinucleotide - reduced + Sirohydrochlorin  (cytosol)
   Genes: WP_087505946.1

85. Uroporphyrinogen decarboxylase (uroporphyrinogen III) (UPPDC1), EC 4.1.1.37
   4 H+ + Uroporphyrinogen III => 4 CO2 + Coproporphyrinogen III  (cytosol)
   Genes: WP_087504185.1

86. Coproporphyrinogen oxidase (O2 required) (CPPPGO), EC 1.3.3.3
   Coproporphyrinogen III + 2 H+ + O2 => 2 CO2 + 2 H2O + Protoporphyrinogen IX  (cytosol)
   Genes: WP_087504808.1 or WP_087507504.1

87. Protoporphyrinogen oxidase (aerobic) (PPPGO), EC 1.3.3.4
   1.5 O2 + Protoporphyrinogen IX => 3 H2O + Protoporphyrin  (cytosol)
   Genes: WP_087505772.1 or WP_087507510.1

88. Protoporphyrinogen oxidase (anaerobic) (PPPGO3), EC 1.3.3.4
   3 Fumarate + Protoporphyrinogen IX => Protoporphyrin + 3 Succinate  (cytosol)
   Genes: WP_087507510.1

89. Oxygen Independent coproporphyrinogen-III oxidase (CPPPGO2), EC 1.3.99.22
   2 S-Adenosyl-L-methionine + Coproporphyrinogen III => 2 CO2 + 2 5'-Deoxyadenosine + 2 L-Methionine + Protoporphyrinogen IX  (cytosol)
   Genes: WP_087504100.1 or WP_087505146.1

90. O-Phospho-4-hydroxy-L-threonine:2-oxoglutarate aminotransferase (OHPBAT), EC 2.6.1.52
   L-Glutamate + 2-Oxo-3-hydroxy-4-phosphobutanoate <=> 2-Oxoglutarate + O-Phospho-4-hydroxy-L-threonine  (cytosol)
   Genes: WP_087505201.1

91. 2-succinyl-5-enolpyruvyl-6-hydroxy-3-cyclohexene-1-carboxylate synthase (SEPHCHCS), EC 2.2.1.9
   2-Oxoglutarate + H+ + Isochorismate => 2-succinyl-5-enolpyruvyl-6-hydroxy-3-cyclohexene-1-carboxylate + CO2  (cytosol)
   Genes: WP_087507275.1

92. 2-succinyl-6-hydroxy-2,4-cyclohexadiene 1-carboxylate synthase (SHCHCS3), EC 4.2.99.20
   2-succinyl-5-enolpyruvyl-6-hydroxy-3-cyclohexene-1-carboxylate => 2-Succinyl-6-hydroxy-2,4-cyclohexadiene-1-carboxylate + Pyruvate  (cytosol)
   Genes: WP_087507276.1

93. 4-Hydroxy-L-threonine synthase (4HTHRS), EC 4.2.3.1
   H2O + O-Phospho-4-hydroxy-L-threonine => 4-Hydroxy-L-threonine + Phosphate  (cytosol)
   Genes: WP_087504412.1

94. 4-Hydroxy-L-threonine kinase (4HTHRK), EC 2.7.1
   4-Hydroxy-L-threonine + ATP => ADP + H+ + O-Phospho-4-hydroxy-L-threonine  (cytosol)
   Genes: WP_087504411.1

95. 4-amino-2-methyl-5-phosphomethylpyrimidine synthetase (AMPMS)
   5-amino-1-(5-phospho-D-ribosyl)imidazole + H2O => 4-Amino-2-methyl-5-phosphomethylpyrimidine + 2 Formate + 4 H+  (cytosol)
   Genes: WP_087507300.1

96. Phosphomethylpyrimidine kinase (PMPK), EC 2.7.4.7
   4-Amino-2-methyl-5-phosphomethylpyrimidine + ATP => 2-Methyl-4-amino-5-hydroxymethylpyrimidine diphosphate + ADP  (cytosol)

97. 2-Methyl-4-amino-5-hydroxymethylpyrimidine diphosphatase (2MAHMP)
   2-Methyl-4-amino-5-hydroxymethylpyrimidine diphosphate + H2O => 4-Amino-2-methyl-5-phosphomethylpyrimidine + H+ + Phosphate  (cytosol)
   Genes: WP_087506522.1

98. 4-amino-2-methyl-5-phosphomethylpyrimidine synthetase (AMPMS2)
   5-amino-1-(5-phospho-D-ribosyl)imidazole + H2O + Nicotinamide adenine dinucleotide => 4-Amino-2-methyl-5-phosphomethylpyrimidine + 2 Formate + 3 H+ + Nicotinamide adenine dinucleotide - reduced  (cytosol)
   Genes: WP_087507300.1

99. Aspartate 1-decarboxylase (ASP1DC), EC 4.1.1.15
   L-Aspartate + H+ => Beta-Alanine + CO2  (cytosol)
   Genes: WP_087505503.1

100. Pantothenate synthase (PANTS), EC 6.3.2.1
   Beta-Alanine + ATP + (R)-Pantoate => AMP + H+ + (R)-Pantothenate + Diphosphate  (cytosol)
   Genes: WP_087505502.1

101. Pantothenate kinase (PNTK), EC 2.7.1.33
   ATP + (R)-Pantothenate => D-4'-Phosphopantothenate + ADP + H+  (cytosol)
   Genes: WP_087506740.1

102. Phosphopantothenate-cysteine ligase (PPNCL2), EC 6.3.2.5
   D-4'-Phosphopantothenate + CTP + L-Cysteine => N-((R)-4-Phosphopantothenoyl)-L-cysteine + CMP + H+ + Diphosphate  (cytosol)
   Genes: WP_087507672.1

103. Phosphopantothenoylcysteine decarboxylase (PPCDC), EC 4.1.1.36
   N-((R)-4-Phosphopantothenoyl)-L-cysteine + H+ => CO2 + Pantetheine 4'-phosphate  (cytosol)
   Genes: WP_087507672.1

104. Pantetheine-phosphate adenylyltransferase (PTPATi), EC 2.7.7.3
   ATP + H+ + Pantetheine 4'-phosphate => Dephospho-CoA + Diphosphate  (cytosol)
   Genes: WP_087507666.1

105. Dephospho-CoA kinase (DPCOAK), EC 2.7.1.24
   ATP + Dephospho-CoA => ADP + Coenzyme A + H+  (cytosol)
   Genes: WP_087505463.1

106. L-aspartate oxidase (ASPO3)
   L-Aspartate + Ubiquinone-8 => H+ + Iminoaspartate + Ubiquinol-8  (cytosol)
   Genes: WP_087505441.1

107. L-aspartate oxidase (ASPO5), EC 1.5.99
   L-Aspartate + Fumarate => H+ + Iminoaspartate + Succinate  (cytosol)
   Genes: WP_087505441.1

108. L-aspartate oxidase (ASPO6), EC 1.4.3.16
   L-Aspartate + O2 => H+ + Hydrogen peroxide + Iminoaspartate  (cytosol)
   Genes: WP_087505441.1

109. Biotin synthase (ala-L producing) (BTS2)
   L-Cysteine + Dethiobiotin => L-Alanine + Biotin + 2 H+  (cytosol)
   Genes: WP_087505543.1

110. Biotin synthase (BTS4), EC 2.8.1.6
   S-Adenosyl-L-methionine + Dethiobiotin + Sulfur => Biotin + 5'-Deoxyadenosine + H+ + L-Methionine  (cytosol)
   Genes: WP_087505543.1

111. Cobinamide adenyltransferase (CBIAT), EC 2.5.1.17
   ATP + Cobinamide + H+ <=> Adenosyl cobinamide + Inorganic triphosphate  (cytosol)
   Genes: WP_087504753.1

112. Cob(I)alamin adenosyltransferase (CBLAT), EC 2.5.1.17
   ATP + Cob(I)alamin + H+ <=> Adenosylcobalamin + Inorganic triphosphate  (cytosol)
   Genes: WP_087504753.1

113. Cobinamide adenyltransferase (CBIAT_DELETE)
   ATP + Cobinamide + H2O => Adenosyl cobinamide + Phosphate + Diphosphate  (cytosol)
   Genes: WP_087504753.1

114. Cob(I)alamin adenosyltransferase (CBLAT_DELETE), EC 2.5.1.17
   ATP + Cob(I)alamin + H2O => Adenosylcobalamin + Phosphate + Diphosphate  (cytosol)
   Genes: WP_087504753.1

115. Chorismate pyruvate lyase (CHRPL), EC 4.1.3.40
   Chorismate => 4-Hydroxybenzoate + Pyruvate  (cytosol)
   Genes: WP_087507288.1

116. Cyclic pyranopterin monophosphate synthase (CPMPS), EC 4.1.99.18
   GTP + H2O => Cyclic pyranopterin monophosphate + Diphosphate  (cytosol)
   Genes: WP_087504691.1 and WP_087506888.1

117. 3,4-Dihydroxy-2-butanone-4-phosphate synthase (DB4PS), EC 4.1.99.12
   D-Ribulose 5-phosphate => 3,4-dihydroxy-2-butanone 4-phosphate + Formate + H+  (cytosol)
   Genes: WP_087504996.1

118. Riboflavin synthase (RBFSa), EC 2.5.1.78
   4-(1-D-Ribitylamino)-5-aminouracil + 3,4-dihydroxy-2-butanone 4-phosphate => 6,7-Dimethyl-8-(1-D-ribityl)lumazine + 2 H2O + Phosphate  (cytosol)
   Genes: WP_087504713.1 or WP_087504995.1

119. Riboflavin synthase (RBFSb), EC 2.5.1.9
   2 6,7-Dimethyl-8-(1-D-ribityl)lumazine => 4-(1-D-Ribitylamino)-5-aminouracil + Riboflavin  (cytosol)
   Genes: WP_087504995.1 or WP_087504997.1

120. Flavin reductase (FLVR), EC 1.5.1.41
   H+ + Nicotinamide adenine dinucleotide phosphate - reduced + Riboflavin => Nicotinamide adenine dinucleotide phosphate + Reduced riboflavin  (cytosol)
   Genes: WP_087504215.1 or (WP_087506445.1 and WP_087506446.1)

121. Flavin reductase (NAD) (FLVRx), EC 1.5.1.41
   H+ + Nicotinamide adenine dinucleotide - reduced + Riboflavin => Nicotinamide adenine dinucleotide + Reduced riboflavin  (cytosol)
   Genes: WP_087504215.1

122. Riboflavin kinase (RBFK), EC 2.7.1.26
   ATP + Riboflavin => ADP + FMN + H+  (cytosol)
   Genes: WP_087504936.1

123. FMN adenylyltransferase (FMNAT), EC 2.7.7.2
   ATP + FMN + H+ => Flavin adenine dinucleotide oxidized + Diphosphate  (cytosol)
   Genes: WP_087504936.1

124. FMN reductase (FMNRx), EC 1.5.1.42
   FMN + H+ + Nicotinamide adenine dinucleotide - reduced => Reduced FMN + Nicotinamide adenine dinucleotide  (cytosol)
   Genes: WP_087504215.1 or WP_087506320.1

125. FMN reductase (FMNRx2), EC 1.5.1.39
   FMN + H+ + Nicotinamide adenine dinucleotide phosphate - reduced => Reduced FMN + Nicotinamide adenine dinucleotide phosphate  (cytosol)
   Genes: WP_087504215.1 or (WP_087506445.1 and WP_087506446.1)

126. 1-Deoxy-D-xylulose kinase (DXYLK), EC 2.7.1
   ATP + 1-deoxy-D-xylulose => ADP + 1-deoxy-D-xylulose 5-phosphate + H+  (cytosol)
   Genes: WP_087504365.1

127. Erythrose 4-phosphate dehydrogenase (E4PD), EC 1.2.1.72
   D-Erythrose 4-phosphate + H2O + Nicotinamide adenine dinucleotide <=> 4-Phospho-D-erythronate + 2 H+ + Nicotinamide adenine dinucleotide - reduced  (cytosol)
   Genes: WP_087504159.1 or WP_087504294.1 or WP_087504726.1

128. Erythronate 4-phosphate (4per) dehydrogenase (PERD), EC 1.1.1.290
   4-Phospho-D-erythronate + Nicotinamide adenine dinucleotide <=> H+ + Nicotinamide adenine dinucleotide - reduced + 2-Oxo-3-hydroxy-4-phosphobutanoate  (cytosol)
   Genes: WP_087505980.1

129. FAD reductase (FADRx), EC 1.5.1.45
   Flavin adenine dinucleotide oxidized + H+ + Nicotinamide adenine dinucleotide - reduced => Flavin adenine dinucleotide reduced + Nicotinamide adenine dinucleotide  (cytosol)
   Genes: WP_087504215.1

130. FAD reductase (FADRx2), EC 1.5.1.45
   Flavin adenine dinucleotide oxidized + H+ + Nicotinamide adenine dinucleotide phosphate - reduced => Flavin adenine dinucleotide reduced + Nicotinamide adenine dinucleotide phosphate  (cytosol)
   Genes: WP_087506445.1 and WP_087506446.1

131. Fe(III) reduction (FE3Ri)
   Flavin adenine dinucleotide reduced + 2 Fe3+ => Flavin adenine dinucleotide oxidized + 2 Fe2+ + 2 H+  (cytosol)
   Genes: WP_087504215.1

132. GDP diphosphokinase (GDPDPK), EC 2.7.6.5
   ATP + GDP => AMP + H+ + Guanosine 3',5'-bis(diphosphate)  (cytosol)
   Genes: WP_087505428.1 or WP_087507081.1

133. Guanosine-3',5'-bis(diphosphate) 3'-diphosphatase (PPGPPDP), EC 3.1.7.2
   H2O + Guanosine 3',5'-bis(diphosphate) => GDP + Diphosphate  (cytosol)
   Genes: WP_087507081.1

134. GTP cyclohydrolase I (GTPCI), EC 3.5.4.16
   GTP + H2O => 2-Amino-4-hydroxy-6-(erythro-1,2,3-trihydroxypropyl)dihydropteridine triphosphate + Formate + H+  (cytosol)
   Genes: WP_087504657.1

135. Dihydroneopterin triphosphate pyrophosphatase (DNTPPA), EC 3.6.1.67
   2-Amino-4-hydroxy-6-(erythro-1,2,3-trihydroxypropyl)dihydropteridine triphosphate + H2O => Dihydroneopterin monophosphate + H+ + Diphosphate  (cytosol)
   Genes: WP_087504191.1 or WP_087504676.1 or WP_087505136.1 or WP_087505466.1 or WP_087506902.1

136. Dihydroneopterin monophosphate dephosphorylase (DNMPPA), EC 3.6.1.-
   Dihydroneopterin monophosphate + H2O => Dihydroneopterin + Phosphate  (cytosol)
   Genes: WP_087504191.1 or WP_087504676.1 or WP_087505136.1

137. Dihydroneopterin aldolase reversible (DHNPA2r), EC 4.1.2.25
   Dihydroneopterin <=> 6-hydroxymethyl dihydropterin + Glycolaldehyde  (cytosol)
   Genes: WP_087506111.1

138. 6-hydroxymethyl-dihydropterin pyrophosphokinase (HPPK2), EC 2.7.6.3
   6-hydroxymethyl dihydropterin + ATP => 6-hydroxymethyl-dihydropterin pyrophosphate + AMP + H+  (cytosol)
   Genes: WP_087505500.1 or WP_087506110.1

139. GTP cyclohydrolase II (25drapp) (GTPCII2), EC 3.5.4.25
   GTP + 3 H2O => 2,5-Diamino-6-(ribosylamino)-4-(3H)-pyrimidinone 5'-phosphate + Formate + 2 H+ + Diphosphate  (cytosol)

140. Diaminohydroxyphosphoribosylaminopryrimidine deaminase (25drapp) (DHPPDA2), EC 3.5.4.26
   2,5-Diamino-6-(ribosylamino)-4-(3H)-pyrimidinone 5'-phosphate + H+ + H2O => 5-Amino-6-(5'-phosphoribosylamino)uracil + Ammonium  (cytosol)
   Genes: WP_087504998.1

141. 5-amino-6-(5-phosphoribosylamino)uracil reductase (APRAUR), EC 1.1.1.193
   5-Amino-6-(5'-phosphoribosylamino)uracil + H+ + Nicotinamide adenine dinucleotide phosphate - reduced => 5-Amino-6-(5'-phosphoribitylamino)uracil + Nicotinamide adenine dinucleotide phosphate  (cytosol)
   Genes: WP_087504998.1

142. Pyrimidine phosphatase (PMDPHT), EC 3.1.3.-
   5-Amino-6-(5'-phosphoribitylamino)uracil + H2O => 4-(1-D-Ribitylamino)-5-aminouracil + Phosphate  (cytosol)

143. GTP diphosphokinase (GTPDPK), EC 2.7.6.5
   ATP + GTP => AMP + Guanosine 3'-diphosphate 5'-triphosphate + H+  (cytosol)
   Genes: WP_087505428.1

144. Guanosine 3'-diphosphate 5'-triphosphate 3'-diphosphatase (GDPTPDP), EC 3.1.7.2
   Guanosine 3'-diphosphate 5'-triphosphate + H2O => GTP + Diphosphate  (cytosol)
   Genes: WP_087507081.1

145. Guanosine-5'-triphosphate,3'-diphosphate diphosphatase (GTPDPDP), EC 3.6.1.40
   Guanosine 3'-diphosphate 5'-triphosphate + H2O => H+ + Phosphate + Guanosine 3',5'-bis(diphosphate)  (cytosol)
   Genes: WP_087504221.1 or WP_087504577.1

146. Hydroxymethylpyrimidine kinase (ATP) (HMPK1), EC 2.7.1.49
   4-Amino-5-hydroxymethyl-2-methylpyrimidine + ATP => 4-Amino-2-methyl-5-phosphomethylpyrimidine + ADP + H+  (cytosol)
   Genes: WP_087506046.1 or WP_087506137.1

147. Isochorismate synthase (ICHORS), EC 5.4.4.2
   Chorismate <=> Isochorismate  (cytosol)
   Genes: WP_087507273.1

148. Lipoyl(octanoyl) transferase (LIPOCT)
   H+ + Octanoyl-ACP (n-C8:0ACP) => Acyl carrier protein + Octanoate (protein bound)  (cytosol)
   Genes: WP_087505738.1

149. 3-methyl-2-oxobutanoate hydroxymethyltransferase (MOHMT), EC 2.1.2.11
   3-Methyl-2-oxobutanoate + H2O + 5,10-Methylenetetrahydrofolate => 2-Dehydropantoate + 5,6,7,8-Tetrahydrofolate  (cytosol)
   Genes: WP_087505501.1

150. 2-dehydropantoate 2-reductase (DPR), EC 1.1.1.169
   2-Dehydropantoate + H+ + Nicotinamide adenine dinucleotide phosphate - reduced => Nicotinamide adenine dinucleotide phosphate + (R)-Pantoate  (cytosol)
   Genes: WP_087504280.1 or WP_087504983.1

151. NAD diphosphatase (NADDP), EC 3.6.1.9
   H2O + Nicotinamide adenine dinucleotide => AMP + 2 H+ + NMN  (cytosol)
   Genes: WP_087506131.1 or WP_087507692.1

152. Nicotinamide-nucleotide adenylyltransferase (NMNAT), EC 2.7.7.18
   ATP + H+ + NMN => Nicotinamide adenine dinucleotide + Diphosphate  (cytosol)
   Genes: WP_087505747.1

153. NAD kinase (NADK), EC 2.7.1.23
   ATP + Nicotinamide adenine dinucleotide => ADP + H+ + Nicotinamide adenine dinucleotide phosphate  (cytosol)
   Genes: WP_087506327.1

154. NAD synthase (nh3) (NADS1), EC 6.3.1.5
   ATP + Deamino-NAD+ + Ammonium => AMP + H+ + Nicotinamide adenine dinucleotide + Diphosphate  (cytosol)
   Genes: WP_087505131.1

155. Nmn hydrolysis (NMNR), EC 3.1.3.5
   H2O + NMN => Phosphate + N Ribosylnicotinamide C11H15N2O5  (extracellular space)
   Genes: WP_087506445.1

156. Pyridoxamine kinase (PYDAMK), EC 2.7.1.35
   ATP + Pyridoxamine => ADP + H+ + Pyridoxamine 5'-phosphate  (cytosol)
   Genes: WP_087506046.1

157. Ribosylnicotinamide kinase (RNMK), EC 2.7.1.22
   ATP + N Ribosylnicotinamide C11H15N2O5 => ADP + H+ + NMN  (cytosol)

158. Tyrosine lyase (TYRL), EC 4.1.99.19
   S-Adenosyl-L-methionine + Nicotinamide adenine dinucleotide phosphate - reduced + L-Tyrosine => P-Cresol + 5'-Deoxyadenosine + Dehydroglycine + H+ + L-Methionine + Nicotinamide adenine dinucleotide phosphate  (cytosol)
   Genes: WP_087507307.1